Clusters of the STRING functional association network
Organism: Callithrix jacchus
Each line gives the genes, then the name.

SPTLC3, KDSR, ISM2, SPTLC2, SPTSSA, ORMDL2, B4GALT5, ORMDL3, SPTSSB, SPTLC1, ENSCJAP00000070525 -> Serine C-palmitoyltransferase complex, and Adhesion-associated domain present in MUC4 and other proteins
SPTLC3, KDSR, SPTLC2, SPTSSA, B4GALT5, SPTLC1 -> C-palmitoyltransferase activity, and UDP-galactose:glucosylceramide beta-1,4-galactosyltransferase activity
KIF24, PTPLA, HACD4, ELOVL7, ELOVL3, FADS3, ABLIM1, HACD3, ENSCJAP00000054802, SCD5, ELOVL2, ELOVL6, LOC128930631, SCD, TECR, HACD2, ENSCJAP00000065535, ELOVL5-2, FADS1, ELOVL4, TECRL, HSD17B12, ENSCJAP00000076420, HSDL1, CLPTM1L -> Very long-chain fatty acid biosynthetic process, and Oxidoreductase activity, acting on paired donors, with oxidation of a pair of donors resulting in the reduction of molecular oxygen to two molecules of water
KIF24, PTPLA, HACD4, ELOVL7, ELOVL3, FADS3, SCD5, ELOVL2, ELOVL6, LOC128930631, SCD, TECR, HACD2, ELOVL5-2, FADS1, ELOVL4, TECRL, HSD17B12, HSDL1 -> Very long-chain fatty acid biosynthetic process, and Oxidoreductase activity, acting on paired donors, with oxidation of a pair of donors resulting in the reduction of molecular oxygen to two molecules of water
PTPLA, HACD4, SCD5, ELOVL2, ELOVL6, SCD, TECR, HACD2, ELOVL5-2, FADS1, ELOVL4, HSD17B12 -> Biosynthesis of unsaturated fatty acids
PTPLA, HACD4, TECR, HACD2, HSD17B12 -> Protein-tyrosine phosphatase-like, PTPLA, and 3-oxo-behenoyl-CoA reductase activity
F6VKQ4_CALJA, EIF3L, EIF3F-2, ENSCJAP00000070509, EIF3H-2 -> Eukaryotic 48S preinitiation complex
ABLIM1, HACD3, ENSCJAP00000054802, ENSCJAP00000065535, CLPTM1L -> Mixed, incl. 3-oxo-behenoyl-CoA reductase activity, and Putative adherens-junction anchoring region of AbLIM
NDUFV1, NDUFA9, NDUFB3, NDUFB7, NDUFS2, NDUFA13, YJEFN3, NDUFB6, NDUFB4, NDUFA7, NDUFB11, NDUFB5, NDUFB2, H9KX01_CALJA, NDUFS8, NDUFV3, NDUFB8, F6SKH1_CALJA, NDUFA3, NDUFS3, NDUFAB1, LOC100407930, NDUFB9, NDUFC1, NDUFA10, NDUFV2, NDUFS7, NDUFA2, NDUFB10, ENSCJAP00000058626, ENSCJAP00000058861, ENSCJAP00000060559, NDUFS5, NDUFA6, NDUFS1, NDUFS6, ENSCJAP00000068716, ENSCJAP00000069173, NDUFA8, ENSCJAP00000069839, NDUFS4, NDUFA12, ENSCJAP00000072097, ENSCJAP00000072771, LOC100401813, ENSCJAP00000073747, ENSCJAP00000074019, ENSCJAP00000074276, ENSCJAP00000074289, ENSCJAP00000074539, ENSCJAP00000075595, ENSCJAP00000075971, ENSCJAP00000077594, ENSCJAP00000077617, ENSCJAP00000078257, NDUFC2, ENSCJAP00000079011 -> NADH dehydrogenase complex
NDUFV1, NDUFA9, NDUFB3, NDUFB7, NDUFS2, NDUFA13, YJEFN3, NDUFB6, NDUFB4, NDUFA7, NDUFB11, NDUFB5, NDUFB2, NDUFS8, NDUFV3, NDUFB8, NDUFA3, NDUFS3, NDUFAB1, NDUFB9, NDUFC1, NDUFA10, NDUFV2, NDUFS7, NDUFA2, NDUFB10, ENSCJAP00000058861, ENSCJAP00000060559, NDUFS5, NDUFA6, NDUFS1, NDUFS6, ENSCJAP00000068716, NDUFA8, ENSCJAP00000069839, NDUFS4, NDUFA12, ENSCJAP00000072097, ENSCJAP00000072771, LOC100401813, ENSCJAP00000073747, ENSCJAP00000074019, ENSCJAP00000074276, ENSCJAP00000074289, ENSCJAP00000074539, ENSCJAP00000075595, ENSCJAP00000075971, ENSCJAP00000077594, ENSCJAP00000077617, ENSCJAP00000078257, NDUFC2 -> NADH dehydrogenase complex
NDUFV1, NDUFA9, NDUFB3, NDUFB7, NDUFS2, NDUFA13, YJEFN3, NDUFB6, NDUFB4, NDUFA7, NDUFB11, NDUFB5, NDUFB2, NDUFS8, NDUFV3, NDUFB8, NDUFA3, NDUFS3, NDUFAB1, NDUFB9, NDUFC1, NDUFA10, NDUFV2, NDUFS7, NDUFA2, NDUFB10, ENSCJAP00000058861, NDUFA6, NDUFS1, NDUFS6, ENSCJAP00000068716, NDUFA8, ENSCJAP00000069839, NDUFS4, NDUFA12, ENSCJAP00000072097, ENSCJAP00000072771, LOC100401813, ENSCJAP00000073747, ENSCJAP00000074019, ENSCJAP00000074276, ENSCJAP00000074539, ENSCJAP00000075595, ENSCJAP00000077617, ENSCJAP00000078257, NDUFC2 -> NADH dehydrogenase complex
NDUFV1, NDUFA9, NDUFB3, NDUFB7, NDUFS2, NDUFA13, NDUFB6, NDUFB4, NDUFA7, NDUFB11, NDUFB5, NDUFB2, NDUFS8, NDUFV3, NDUFB8, NDUFA3, NDUFS3, NDUFAB1, NDUFB9, NDUFC1, NDUFA10, NDUFV2, NDUFS7, NDUFA2, NDUFB10, NDUFA6, NDUFS1, NDUFS6, ENSCJAP00000068716, NDUFA8, ENSCJAP00000069839, NDUFS4, NDUFA12, ENSCJAP00000072097, ENSCJAP00000072771, LOC100401813, ENSCJAP00000074019, ENSCJAP00000074276, ENSCJAP00000074539, NDUFC2 -> NADH dehydrogenase complex
NDUFV1, NDUFA9, NDUFB3, NDUFB7, NDUFS2, NDUFA13, NDUFB6, NDUFA7, NDUFB5, NDUFS8, NDUFV3, NDUFB8, NDUFS3, NDUFAB1, NDUFB9, NDUFC1, NDUFA10, NDUFV2, NDUFS7, NDUFA2, NDUFB10, NDUFA6, NDUFS1, NDUFS6, ENSCJAP00000068716, NDUFA8, NDUFS4, NDUFA12, ENSCJAP00000072097, ENSCJAP00000072771, LOC100401813, ENSCJAP00000074019, ENSCJAP00000074276, ENSCJAP00000074539, NDUFC2 -> NADH dehydrogenase complex
NDUFV1, NDUFA9, NDUFB3, NDUFB7, NDUFS2, NDUFA13, NDUFB6, NDUFA7, NDUFB5, NDUFS8, NDUFV3, NDUFB8, NDUFS3, NDUFAB1, NDUFB9, NDUFC1, NDUFA10, NDUFV2, NDUFS7, NDUFA2, NDUFB10, NDUFA6, NDUFS1, NDUFS6, NDUFA8, NDUFS4, NDUFA12, ENSCJAP00000072771, ENSCJAP00000074276, ENSCJAP00000074539 -> NADH dehydrogenase (ubiquinone) activity
NDUFV1, NDUFA9, NDUFB3, NDUFB7, NDUFS2, NDUFS8, NDUFV3, NDUFB8, NDUFS3, NDUFAB1, NDUFB9, NDUFA10, NDUFV2, NDUFS7, NDUFA2, NDUFB10, NDUFA6, NDUFS1, NDUFS6, NDUFA8, NDUFS4, ENSCJAP00000072771, ENSCJAP00000074276 -> Mitochondrial electron transport, NADH to ubiquinone, and NADH dehydrogenase activity
NDUFV1, NDUFA9, NDUFB3, NDUFB7, NDUFS2, NDUFB8, NDUFS3, NDUFAB1, NDUFB9, NDUFA10, NDUFV2, NDUFA2, NDUFB10, NDUFA6, NDUFS1, NDUFA8, NDUFS4, ENSCJAP00000074276 -> Mitochondrial electron transport, NADH to ubiquinone, and Acyl binding
NDUFB3, NDUFB7, NDUFS2, NDUFB8, NDUFS3, NDUFB9, NDUFV2, NDUFA2, NDUFB10, NDUFA6, NDUFA8, NDUFS4 -> Mixed, incl. Mitochondrial electron transport, NADH to ubiquinone, and Ribosomal protein/NADH dehydrogenase domain
NDUFB3, NDUFB7, NDUFB8, NDUFA2, NDUFB10, NDUFA6, NDUFA8 -> Mixed, incl. Ribosomal protein/NADH dehydrogenase domain, and CHCH domain
NDUFS2, NDUFS3, NDUFB9, NDUFV2, NDUFS4 -> NADH dehydrogenase ubiquinone Fe-S protein 4 mitochondrial-like, and Mitochondrial electron transport, NADH to ubiquinone
YJEFN3, ENSCJAP00000058861, ENSCJAP00000075595, ENSCJAP00000077617, ENSCJAP00000078257 -> Mixed, incl. NADHX epimerase activity, and NADH dehydrogenase [ubiquinone] 1 alpha subcomplex subunit 7
GTSE1, COX6A2, LOC100388954, LOC100395443, UQCRC1, TRIR, LOC100389097, PMPCA, UQCRQ, LOC100401281, COX5B, LOC100406481, PMPCB, CYC1, F7HV77_CALJA, F7HV18_CALJA, OR10W1, LOC100895863, F7H002_CALJA, UQCRB, F7ABQ4_CALJA, UQCR10, COX4I1, COX5A, ENSCJAP00000060418, COX4I2, ENSCJAP00000062931, LOC100407794, ENSCJAP00000066168, ENSCJAP00000066484, ENSCJAP00000067213, ENSCJAP00000071964, C1orf198 -> Respiratory chain complex III, and Mitochondrial electron transport, cytochrome c to oxygen
COX6A2, LOC100388954, LOC100395443, UQCRC1, LOC100389097, UQCRQ, LOC100401281, COX5B, LOC100406481, CYC1, F7HV77_CALJA, F7HV18_CALJA, OR10W1, LOC100895863, F7H002_CALJA, UQCRB, UQCR10, COX4I1, COX5A, COX4I2, ENSCJAP00000062931, LOC100407794, ENSCJAP00000066484, ENSCJAP00000067213, ENSCJAP00000071964, C1orf198 -> Respiratory chain complex III, and Mitochondrial electron transport, cytochrome c to oxygen
COX6A2, LOC100388954, LOC100395443, UQCRC1, LOC100389097, UQCRQ, LOC100401281, COX5B, LOC100406481, CYC1, LOC100895863, UQCRB, COX4I1, COX5A, COX4I2, LOC100407794, ENSCJAP00000067213, C1orf198 -> Respiratory chain complex III, and Cytochrome c oxidase subunit IV
LOC100388954, LOC100395443, UQCRC1, LOC100389097, UQCRQ, COX5B, LOC100406481, CYC1, LOC100895863, UQCRB, COX4I1, COX5A, LOC100407794 -> Respiratory chain complex III, and Cytochrome c oxidase subunit IV
LOC100395443, UQCRC1, UQCRQ, CYC1, LOC100895863, UQCRB -> Ubiquinol-cytochrome-c reductase activity, and Respiratory chain complex III
COX6A2, LOC100401281, COX4I2, ENSCJAP00000067213, C1orf198 -> Mixed, incl. Cytochrome c oxidase subunit IV, and Cytochrome c oxidase subunit Va
F7HV18_CALJA, OR10W1, F7H002_CALJA, ENSCJAP00000066484, ENSCJAP00000071964 -> Mitochondrial processing peptidase complex, and Ubiquinol-cytochrome-c reductase activity
LOC100390127, COX7C, COX7B2, F7HV88_CALJA, ENSCJAP00000053866, ENSCJAP00000057418, COX7A2, ENSCJAP00000059769, ENSCJAP00000060675, ENSCJAP00000062908, LOC108587827, ENSCJAP00000068749, ENSCJAP00000073308, COX7B, COX6B2, ENSCJAP00000074111, ENSCJAP00000076007, ENSCJAP00000076051, ENSCJAP00000076166, ENSCJAP00000077707, ENSCJAP00000077847 -> Cytochrome-c oxidase activity, and Cytochrome c oxidase subunit VIIc
LOC100390127, COX7C, COX7B2, F7HV88_CALJA, ENSCJAP00000053866, COX7A2, ENSCJAP00000059769, ENSCJAP00000060675, ENSCJAP00000062908, LOC108587827, ENSCJAP00000073308, COX7B, COX6B2, ENSCJAP00000076007, ENSCJAP00000076051, ENSCJAP00000077847 -> Cytochrome-c oxidase activity, and Cytochrome c oxidase subunit VIIc
LOC100390127, COX7C, COX7B2, F7HV88_CALJA, ENSCJAP00000053866, COX7A2, ENSCJAP00000059769, LOC108587827, COX7B, COX6B2 -> Cytochrome-c oxidase activity, and Cytochrome c oxidase subunit VIIc
COX7C, COX7B2, ENSCJAP00000059769, LOC108587827, COX7B -> Cytochrome C oxidase chain VIIB, and Cytochrome c oxidase subunit VIIc
ENSCJAP00000060675, ENSCJAP00000062908, ENSCJAP00000073308, ENSCJAP00000076007, ENSCJAP00000076051 -> Mixed, incl. Cytochrome c oxidase subunit VIa, and Cytochrome c oxidase subunit VIc
ENSCJAP00000057418, ENSCJAP00000068749, ENSCJAP00000074111, ENSCJAP00000076166, ENSCJAP00000077707 -> Mixed, incl. Cytochrome C oxidase, subunit VIIB, and Plasma membrane ATP synthesis coupled electron transport
EIF2B3, EIF2S3, EIF2B5, EIF2S1, EIF2S2, EIF2B1, EIF2B4, EIF2B2, ENSCJAP00000068932, ENSCJAP00000077338 -> Recycling of eIF2:GDP
F7DUM0_CALJA, DMAC2L, ATP5MC3, LOC100395383, ATP5F1D, ATP5PB, ATP5PF, ATP5PD, F7E965_CALJA, USMG5, C17orf80, ATP5F1C, F7DXN6_CALJA, ATP5I, ATP5F1E, F7E8M0_CALJA, F7H3N3_CALJA, ATP5MG, LOC100894898, ATP5PO, ENSCJAP00000056700, LOC103796754, ENSCJAP00000059294, ENSCJAP00000059358, ENSCJAP00000059476, ENSCJAP00000060362, ENSCJAP00000061014, ENSCJAP00000061831, ENSCJAP00000062026, ATP5J2, ATP5E, ENSCJAP00000062632, ENSCJAP00000063121, ENSCJAP00000063305, ATP5IF1, ENSCJAP00000063673, ENSCJAP00000064366, ENSCJAP00000065546, ENSCJAP00000067155, ATP5MC2, ATP5MC1, ENSCJAP00000068765, ENSCJAP00000068812, ENSCJAP00000069271, ENSCJAP00000070679, ENSCJAP00000072194, LOC100392232, ENSCJAP00000074308, ENSCJAP00000074753, ENSCJAP00000075847, ENSCJAP00000076676, ENSCJAP00000076701, ENSCJAP00000076922, ENSCJAP00000077339, ENSCJAP00000077465, ENSCJAP00000078246, ENSCJAP00000078608, ENSCJAP00000078963 -> Proton-transporting ATP synthase complex
F7DUM0_CALJA, ATP5MC3, LOC100395383, ATP5F1D, ATP5PB, ATP5PF, ATP5PD, F7E965_CALJA, USMG5, C17orf80, ATP5F1C, F7DXN6_CALJA, ATP5I, ATP5F1E, F7E8M0_CALJA, F7H3N3_CALJA, ATP5MG, LOC100894898, ATP5PO, ENSCJAP00000056700, LOC103796754, ENSCJAP00000059294, ENSCJAP00000059358, ENSCJAP00000059476, ENSCJAP00000060362, ENSCJAP00000061014, ENSCJAP00000061831, ENSCJAP00000062026, ATP5J2, ATP5E, ENSCJAP00000062632, ENSCJAP00000063121, ENSCJAP00000063305, ENSCJAP00000063673, ENSCJAP00000065546, ENSCJAP00000067155, ATP5MC2, ATP5MC1, ENSCJAP00000068765, ENSCJAP00000068812, ENSCJAP00000069271, ENSCJAP00000072194, LOC100392232, ENSCJAP00000074308, ENSCJAP00000074753, ENSCJAP00000075847, ENSCJAP00000076676, ENSCJAP00000076701, ENSCJAP00000076922, ENSCJAP00000077339, ENSCJAP00000077465, ENSCJAP00000078608, ENSCJAP00000078963 -> Proton-transporting ATP synthase complex
F7DUM0_CALJA, ATP5MC3, LOC100395383, ATP5F1D, ATP5PB, ATP5PF, ATP5PD, F7E965_CALJA, USMG5, C17orf80, ATP5F1C, F7DXN6_CALJA, ATP5I, ATP5F1E, F7E8M0_CALJA, F7H3N3_CALJA, ATP5MG, LOC100894898, ATP5PO, ENSCJAP00000056700, LOC103796754, ENSCJAP00000059294, ENSCJAP00000059358, ENSCJAP00000059476, ENSCJAP00000060362, ENSCJAP00000061014, ENSCJAP00000061831, ATP5J2, ATP5E, ENSCJAP00000062632, ENSCJAP00000063305, ENSCJAP00000063673, ENSCJAP00000065546, ENSCJAP00000067155, ATP5MC2, ATP5MC1, ENSCJAP00000068765, ENSCJAP00000068812, ENSCJAP00000072194, ENSCJAP00000074308, ENSCJAP00000074753, ENSCJAP00000076676, ENSCJAP00000076701, ENSCJAP00000076922, ENSCJAP00000077339, ENSCJAP00000077465, ENSCJAP00000078608, ENSCJAP00000078963 -> Formation of ATP by chemiosmotic coupling
F7DUM0_CALJA, ATP5MC3, LOC100395383, ATP5F1D, ATP5PB, ATP5PF, ATP5PD, F7E965_CALJA, USMG5, ATP5F1C, F7DXN6_CALJA, ATP5I, ATP5F1E, F7E8M0_CALJA, F7H3N3_CALJA, ATP5MG, LOC100894898, ATP5PO, ENSCJAP00000056700, LOC103796754, ENSCJAP00000059358, ENSCJAP00000059476, ENSCJAP00000061831, ATP5J2, ATP5E, ENSCJAP00000062632, ENSCJAP00000063673, ENSCJAP00000065546, ENSCJAP00000067155, ATP5MC2, ATP5MC1, ENSCJAP00000068765, ENSCJAP00000068812, ENSCJAP00000072194, ENSCJAP00000074308, ENSCJAP00000074753, ENSCJAP00000076676, ENSCJAP00000076701, ENSCJAP00000076922, ENSCJAP00000077339, ENSCJAP00000077465, ENSCJAP00000078608, ENSCJAP00000078963 -> Formation of ATP by chemiosmotic coupling
F7DUM0_CALJA, ATP5MC3, LOC100395383, ATP5F1D, ATP5PB, ATP5PF, ATP5PD, F7E965_CALJA, USMG5, ATP5F1C, F7DXN6_CALJA, ATP5I, ATP5F1E, F7E8M0_CALJA, ATP5MG, LOC100894898, ATP5PO, ENSCJAP00000056700, LOC103796754, ENSCJAP00000059476, ENSCJAP00000061831, ATP5J2, ATP5E, ENSCJAP00000062632, ENSCJAP00000063673, ENSCJAP00000065546, ATP5MC2, ATP5MC1, ENSCJAP00000068765, ENSCJAP00000068812, ENSCJAP00000072194, ENSCJAP00000074753, ENSCJAP00000076676, ENSCJAP00000076701, ENSCJAP00000076922, ENSCJAP00000077339, ENSCJAP00000077465, ENSCJAP00000078608 -> Formation of ATP by chemiosmotic coupling
F7DUM0_CALJA, ATP5MC3, LOC100395383, ATP5F1D, ATP5PB, ATP5PF, ATP5PD, F7E965_CALJA, USMG5, ATP5F1C, F7DXN6_CALJA, ATP5I, ATP5F1E, F7E8M0_CALJA, ATP5MG, LOC100894898, ATP5PO, ENSCJAP00000056700, LOC103796754, ATP5J2, ATP5E, ENSCJAP00000062632, ENSCJAP00000063673, ATP5MC2, ATP5MC1, ENSCJAP00000068812, ENSCJAP00000074753, ENSCJAP00000076676, ENSCJAP00000077339 -> Mitochondrial proton-transporting ATP synthase complex
